Organism: Fragaria vesca
Source: MapMan bin assignment (PLAZA 5.0)

Genes assigned to this bin (1):
- FvH4_5g20220

MapMan bin: Multi-process regulation > Programmed Cell Death (PCD) system > PCD suppressor (BI-1)
Identifier: 27.2.3
Parent bin: Multi-process regulation > Programmed Cell Death (PCD) system
